ORUFI04G30650 targets (part 7 of 7)
Oryza rufipogon, PlantRegMap

Method: promoter scan with the factor's binding motif, no further support

Genes with the motif in their promoter, continued:
ORUFI08G09760, ORUFI01G26280, ORUFI05G03130, ORUFI11G24700, ORUFI01G48370, ORUFI03G34470, ORUFI03G35310, ORUFI09G18520, ORUFI03G42920, ORUFI04G04340, ORUFI08G14020, ORUFI11G12290, ORUFI11G11750, ORUFI12G17240, ORUFI12G13550, ORUFI01G05280, ORUFI01G07450, ORUFI01G45850, ORUFI07G02920, ORUFI03G32820, ORUFI07G04700, ORUFI08G01420, ORUFI06G07600, ORUFI04G01760, ORUFI08G04220,
ORUFI08G00960, ORUFI07G21090, ORUFI04G24130, ORUFI11G00440, ORUFI06G11850, ORUFI09G08610, ORUFI02G06780, EPlORUG00000000535, ORUFI08G02740, ORUFI10G10370, ORUFI01G33060, ORUFI05G10730, ORUFI04G19110, ORUFI08G02700, ORUFI10G08530, ORUFI06G20310, ORUFI09G06050, ORUFI11G16690, ORUFI11G13530, ORUFI03G19390, ORUFI03G37260, ORUFI02G25660, ORUFI11G12840, ORUFI01G28220, ORUFI10G09090,
ORUFI10G11730, ORUFI01G03170, ORUFI01G10370, ORUFI08G10550, ORUFI08G17000, ORUFI07G19160, ORUFI03G20490, ORUFI02G37120, ORUFI02G08970, ORUFI07G12960, ORUFI06G23820, ORUFI08G04980, ORUFI08G03490, ORUFI03G30020, ORUFI02G22630, ORUFI09G15510, ORUFI08G09920, ORUFI10G00650, ORUFI01G09550, ORUFI11G25730, ORUFI02G32270, ORUFI02G38560, ORUFI10G02570, ORUFI06G29280, ORUFI03G13160,
ORUFI01G48280, ORUFI11G02830, ORUFI08G02610, ORUFI08G05560, ORUFI11G02240, ORUFI05G09800, ORUFI07G23960, ORUFI09G18270, ORUFI01G05920, ORUFI12G19710, ORUFI02G05990, ORUFI08G08550, ORUFI05G03170, ORUFI05G26710, ORUFI06G00260, ORUFI07G10260, ORUFI08G12510, ORUFI02G17180, ORUFI06G27070, ORUFI03G37030, ORUFI02G03510, ORUFI06G23410, ORUFI08G08240, ORUFI03G43160, ORUFI02G12630,
ORUFI03G39350, ORUFI04G01430, ORUFI01G14120, ORUFI02G23100, ORUFI10G10640, ORUFI06G05360, ORUFI01G33640, ORUFI10G15980, ORUFI06G29700, ORUFI12G08750, ORUFI03G11400, ORUFI12G08810, ORUFI05G06450, ORUFI12G22650, ORUFI02G07570, ORUFI04G25160, ORUFI03G29110, ORUFI01G06820, ORUFI01G41130, ORUFI06G16310, ORUFI01G22050, ORUFI02G24330, ORUFI07G24380, ORUFI01G10350, ORUFI11G10300,
ORUFI04G17990, ORUFI01G48020, ORUFI01G49280, ORUFI05G19630, EPlORUG00000002465, ORUFI12G17590, ORUFI01G47410, ORUFI05G11810, ORUFI11G19560, ORUFI06G07000, ORUFI02G22740, ORUFI02G27600, ORUFI08G20320, ORUFI11G03110, ORUFI01G01570, ORUFI10G20660, ORUFI05G02710, ORUFI06G23470, ORUFI03G32590, ORUFI06G24020, ORUFI01G12550, ORUFI01G44340, ORUFI02G00270, ORUFI01G34430, ORUFI12G15800,
ORUFI02G02880, ORUFI06G04530, ORUFI08G26470, ORUFI11G21370, ORUFI04G30450, ORUFI07G00230, ORUFI09G12920, ORUFI07G19890, ORUFI04G17590, ORUFI02G00690, ORUFI05G04300, ORUFI09G18610, ORUFI09G14760, ORUFI09G12900, ORUFI11G18010, ORUFI12G03480, ORUFI12G08890, ORUFI04G22200, ORUFI06G03280, ORUFI01G41850, ORUFI02G34810, ORUFI08G24200, ORUFI10G10410, ORUFI07G03460, ORUFI11G20050,
ORUFI02G39290, ORUFI12G03380, ORUFI05G19020, ORUFI03G04440, ORUFI07G24610, ORUFI11G12270, ORUFI10G09230, ORUFI06G16960, ORUFI09G12120, ORUFI05G19000, ORUFI06G22530, ORUFI02G16600, ORUFI10G06270, ORUFI02G10410, ORUFI01G15280, ORUFI08G11550, ORUFI06G08260, EPlORUG00000000050, ORUFI08G11110, ORUFI04G24030, ORUFI04G09970, ORUFI10G15610, ORUFI01G45430, ORUFI07G02780, ORUFI01G03130,
ORUFI06G28140, ORUFI08G21900, ORUFI04G06640, ORUFI12G13590, ORUFI10G08520, ORUFI10G13480, ORUFI03G07490, ORUFI05G19330, ORUFI05G07270, ORUFI09G13800, ORUFI07G21730, ORUFI02G01810, ORUFI03G23420, ORUFI08G03650, ORUFI02G08560, ORUFI04G08150, ORUFI09G16330, ORUFI07G11310, ORUFI03G34260, ORUFI04G00050, ORUFI07G03510, ORUFI02G29900, EPlORUG00000002435, ORUFI06G13860, ORUFI06G04890,
ORUFI04G02850, ORUFI03G00010, ORUFI02G10360, ORUFI06G03590, ORUFI01G00960, ORUFI09G06460, ORUFI03G10660, ORUFI08G14930, ORUFI02G25230, ORUFI07G08550, ORUFI09G11500, ORUFI11G13590, ORUFI07G02520, ORUFI09G10720, ORUFI01G19670, ORUFI06G04040, ORUFI01G37650, ORUFI12G16890, ORUFI07G23890, ORUFI06G28220, ORUFI08G19500, ORUFI10G19250, ORUFI05G16720, ORUFI02G19480, ORUFI08G19370,
ORUFI01G28960, ORUFI04G00930, ORUFI08G15600, ORUFI12G09060, ORUFI10G02760, ORUFI05G17610, ORUFI12G11950, ORUFI01G14750, ORUFI03G42020, ORUFI11G03010, ORUFI06G10180, ORUFI03G10190, ORUFI06G26150, ORUFI01G46040, ORUFI02G11660, ORUFI02G30570, ORUFI01G25060, ORUFI12G07530, ORUFI11G07290, ORUFI05G01750, ORUFI01G32360, ORUFI07G14710, ORUFI03G18940, ORUFI08G17650, ORUFI12G12830,
ORUFI11G13380, ORUFI07G19030, ORUFI07G05360, ORUFI09G09370, ORUFI03G34920, ORUFI08G16550, ORUFI01G11250, ORUFI03G36180, ORUFI05G12900, ORUFI11G16580, ORUFI07G22220, ORUFI03G37170, ORUFI11G14350, ORUFI02G39840, ORUFI06G26020, ORUFI12G19810, ORUFI07G05820, ORUFI02G27500, ORUFI03G16950, ORUFI04G07040, ORUFI07G06240, ORUFI03G01840, ORUFI01G42990, ORUFI04G28870, ORUFI08G23270,
ORUFI10G10310, ORUFI06G21910, ORUFI12G12820, ORUFI05G01410, ORUFI05G25030, ORUFI04G19780, ORUFI05G00370, ORUFI12G20460, ORUFI02G01260, ORUFI12G06310, ORUFI05G20460, ORUFI08G07390, ORUFI01G40540, ORUFI08G00340, ORUFI12G20580, ORUFI08G10520, ORUFI12G03100, ORUFI05G18330, ORUFI03G35550, ORUFI03G26860, ORUFI04G29760, ORUFI03G43620, ORUFI09G11310, ORUFI12G04000, ORUFI11G05890,
ORUFI11G00110, ORUFI11G15830, ORUFI07G28060, ORUFI03G26330, ORUFI11G16260, ORUFI04G06970, ORUFI01G11500, ORUFI05G15690, ORUFI02G27480, ORUFI05G21530, ORUFI07G01610, ORUFI03G27460, ORUFI03G04070, ORUFI04G22450, ORUFI02G10070, ORUFI06G25460, ORUFI12G10350, ORUFI01G08250, ORUFI02G19350, ORUFI04G19940, ORUFI10G09400, ORUFI04G23360, ORUFI03G18110, ORUFI06G06010, ORUFI02G40200,
ORUFI04G03040, ORUFI02G05570, ORUFI01G03880, ORUFI06G07340, ORUFI07G00800, ORUFI02G25160, ORUFI05G05640, ORUFI05G11280, ORUFI01G49330, ORUFI10G02960, ORUFI04G21710, ORUFI01G40950, ORUFI05G03680, ORUFI02G06340, ORUFI01G08940, ORUFI07G26380, ORUFI09G13190, ORUFI05G03710, ORUFI02G01320, ORUFI11G06030, ORUFI03G30090, ORUFI06G11730, ORUFI04G07600, ORUFI06G20290, ORUFI02G18370,
EPlORUG00000001419, ORUFI01G11040, ORUFI08G02650, ORUFI02G07870, ORUFI08G09230, ORUFI07G24800, ORUFI01G00910, ORUFI07G24510, ORUFI07G15860, ORUFI01G44620, ORUFI02G33520, ORUFI08G24830, ORUFI04G18910, ORUFI03G23930, ORUFI05G03330, ORUFI12G17500, ORUFI02G14720, ORUFI06G14390, ORUFI03G27850, ORUFI03G02990, ORUFI11G05880, ORUFI03G34750, ORUFI06G14500, ORUFI01G00090, ORUFI03G23960,
ORUFI03G40530, ORUFI05G06700, ORUFI01G07040, ORUFI06G19290, ORUFI09G08760, ORUFI12G19900, ORUFI08G23720, ORUFI01G01010, ORUFI03G42580, ORUFI08G06680, ORUFI09G14880, ORUFI06G18430, ORUFI07G15190, ORUFI05G25250, ORUFI07G01670, ORUFI09G01690, ORUFI07G02550, ORUFI10G11390, ORUFI05G12890, ORUFI04G24830, ORUFI09G00580, ORUFI12G12670, ORUFI04G18890, ORUFI06G28980, ORUFI03G17780,
ORUFI05G05370, ORUFI08G06910, ORUFI12G14710, ORUFI01G28370, ORUFI02G12180, ORUFI02G17420, ORUFI06G13200, ORUFI01G25880, ORUFI12G09700, ORUFI09G11290, ORUFI07G12340, ORUFI12G05340, ORUFI05G27120, ORUFI05G22650, ORUFI03G15600, ORUFI11G03140, ORUFI08G23350, ORUFI02G03340, ORUFI06G01540, ORUFI12G14570, ORUFI11G04580, ORUFI06G03640, ORUFI04G13640, ORUFI10G04040, ORUFI03G11280,
ORUFI11G24290, ORUFI11G21390, ORUFI07G21720, ORUFI08G17770, ORUFI10G07990, ORUFI01G25840, ORUFI12G06180, ORUFI04G01300, ORUFI07G16630, ORUFI03G41110, ORUFI07G27310, ORUFI02G05920, ORUFI03G09170, ORUFI01G45770, ORUFI02G36800, ORUFI03G22710, ORUFI09G00350, ORUFI10G17370, ORUFI05G05410, ORUFI09G14820, ORUFI11G16960, ORUFI11G22310, ORUFI09G22160, ORUFI02G21950, ORUFI01G16140,
ORUFI03G32790, ORUFI04G13730, ORUFI02G35900, ORUFI03G08530, ORUFI07G28260, ORUFI03G36100, ORUFI07G06820, ORUFI11G19280, ORUFI11G04630, ORUFI03G33860, ORUFI05G20030, ORUFI02G02760, ORUFI05G19210, ORUFI01G18240, ORUFI07G13700, ORUFI06G05520, ORUFI02G18420, ORUFI02G31990, ORUFI03G25420, ORUFI08G07650, ORUFI06G14750, ORUFI02G12700, ORUFI08G04270, ORUFI09G00780, ORUFI07G15490,
ORUFI12G03490, ORUFI05G22400, ORUFI08G24520, ORUFI10G00970, ORUFI07G06050, ORUFI10G13290, ORUFI12G21300, ORUFI04G16310, ORUFI11G00340, ORUFI07G06790, ORUFI01G15200, ORUFI05G24330, ORUFI08G08880, ORUFI10G00100, ORUFI05G00280, ORUFI01G40490, ORUFI09G03440, ORUFI12G20630, ORUFI03G30940, ORUFI02G19490, ORUFI02G28960, ORUFI02G01930, ORUFI07G00440, ORUFI06G26370, ORUFI01G24460,
ORUFI03G21250, ORUFI10G11770, ORUFI01G38150, ORUFI06G25650, ORUFI05G03030, ORUFI03G02400, ORUFI03G13000, ORUFI05G28460, ORUFI09G07220, ORUFI05G26950, ORUFI05G13630, ORUFI03G20200, ORUFI06G28170, ORUFI04G04640, ORUFI06G14430, ORUFI01G07740, ORUFI03G17650, ORUFI05G05320, ORUFI04G22010, ORUFI01G02590, ORUFI03G13550, ORUFI08G16670, ORUFI07G03900, ORUFI04G15210, ORUFI10G19420,
ORUFI11G25530, ORUFI12G01230, ORUFI08G11690, ORUFI10G11350, ORUFI07G03610, ORUFI05G15180, ORUFI05G17230, ORUFI08G02800, ORUFI12G03150, ORUFI03G14500, ORUFI05G12800, ORUFI10G19800, ORUFI01G45350, ORUFI01G04400, ORUFI09G18490, ORUFI03G34070, ORUFI04G17090, ORUFI01G35450, ORUFI11G20660, ORUFI01G46190, ORUFI04G10980, ORUFI04G27010, ORUFI08G21060, ORUFI08G23140, ORUFI06G01430,
ORUFI02G12800, ORUFI02G28730, ORUFI03G27600, ORUFI02G25090, ORUFI12G18460, ORUFI11G11210, ORUFI01G28450, ORUFI01G14220, ORUFI01G28930, ORUFI09G08950, ORUFI03G18990, ORUFI07G17310, ORUFI03G42500, ORUFI02G06140, ORUFI09G20720, ORUFI03G08310, ORUFI12G02970, ORUFI02G37240, ORUFI01G10610, ORUFI08G21680, ORUFI03G05580, ORUFI07G01250, ORUFI06G07590, ORUFI10G00050, ORUFI01G01590,
ORUFI12G04920, ORUFI03G18560, ORUFI04G08510, ORUFI05G05790, ORUFI04G11490, ORUFI09G17780, ORUFI07G20660, ORUFI08G17680, ORUFI07G25900, ORUFI07G22930, ORUFI01G37050, ORUFI03G11260, ORUFI01G37900, ORUFI09G01520, ORUFI09G09860, ORUFI11G06840, ORUFI09G05710, ORUFI06G06520, ORUFI03G14540, ORUFI03G04660, ORUFI01G17010, ORUFI07G07030, ORUFI03G34400, ORUFI03G02960, ORUFI03G28430,
ORUFI03G25380, ORUFI05G00850, ORUFI03G27740, ORUFI01G22680, ORUFI03G38020, ORUFI10G08200, ORUFI07G27470, ORUFI02G37230, ORUFI04G00990, ORUFI03G22050, ORUFI05G06690, ORUFI02G30290, ORUFI06G13950, ORUFI02G24400, ORUFI01G47340, ORUFI02G36740, ORUFI10G17740, ORUFI02G36480, ORUFI03G34510, ORUFI02G08930, ORUFI11G17600, ORUFI01G43590, ORUFI02G28060, ORUFI03G25710, ORUFI02G33860,
ORUFI12G13320, ORUFI07G24450, ORUFI09G19190, ORUFI06G01760, ORUFI04G28000, ORUFI05G06070, ORUFI02G20750, ORUFI04G27030, ORUFI06G08400, ORUFI12G03440, ORUFI09G21920, ORUFI01G31010, ORUFI10G07230, ORUFI03G11060, ORUFI08G16870, ORUFI08G06270, ORUFI11G12460, ORUFI10G09140, ORUFI10G04050, ORUFI10G15170, ORUFI05G29330, ORUFI06G10300, ORUFI10G00820, ORUFI05G15040, ORUFI08G16980,
ORUFI02G02590, ORUFI12G17750, ORUFI04G29170, ORUFI07G02640, ORUFI02G03480, ORUFI04G00150, ORUFI12G01130, ORUFI02G20910, ORUFI05G22540, ORUFI01G00280, ORUFI07G15040, ORUFI10G10910, ORUFI07G01180, ORUFI10G00210, ORUFI01G09960, ORUFI01G18960, ORUFI10G09390, ORUFI05G21070, ORUFI02G11540, ORUFI04G22860, ORUFI05G14150, ORUFI03G07840, ORUFI10G12990, ORUFI06G11600, ORUFI02G03460,
ORUFI04G32120, ORUFI03G37110, ORUFI03G15960, ORUFI07G22370, ORUFI01G01430, ORUFI01G38310, ORUFI07G11560, ORUFI08G00190, ORUFI11G16940, ORUFI01G26070, EPlORUG00000000329, ORUFI05G18240, ORUFI03G25960, ORUFI05G12240, ORUFI07G25850, ORUFI06G16430, ORUFI10G09750, ORUFI02G13460, ORUFI05G23850, ORUFI11G21000, ORUFI09G15260, ORUFI04G22430, ORUFI12G01740, ORUFI04G08350, ORUFI09G11470,
ORUFI04G11140, ORUFI08G03440, ORUFI02G25990, ORUFI11G05250, ORUFI08G08510, ORUFI03G05040, ORUFI02G02930, ORUFI01G30720, ORUFI06G03010, ORUFI09G18440, EPlORUG00000003067, ORUFI11G14230, ORUFI08G26380, ORUFI08G07980, ORUFI05G22860, ORUFI09G19380, ORUFI02G36520, ORUFI07G20300, ORUFI04G21990, ORUFI03G28920, ORUFI02G21350, ORUFI02G38710, ORUFI12G15930, ORUFI12G11890, ORUFI12G14730,
ORUFI08G01610, ORUFI04G18170, ORUFI06G02370, ORUFI06G28360, ORUFI02G00770, ORUFI07G17620, ORUFI02G07090, ORUFI02G06450, ORUFI06G23240, ORUFI09G10240, ORUFI05G13360, ORUFI07G07130, ORUFI10G01810, ORUFI02G38580, ORUFI10G09520, ORUFI11G01790, ORUFI11G06790, ORUFI07G27860, ORUFI08G15610, ORUFI07G05610, ORUFI01G18080, ORUFI07G12980, ORUFI01G21000, ORUFI07G22810, ORUFI03G13850,
ORUFI02G05080, ORUFI02G08110, ORUFI06G10940, ORUFI03G42910, ORUFI07G07960, ORUFI12G05360, ORUFI01G48930, ORUFI03G41430, ORUFI05G02440, EPlORUG00000000323, ORUFI09G20860, ORUFI03G35990, ORUFI10G19220, ORUFI10G15310, ORUFI02G23020, ORUFI03G16490, ORUFI01G37960, ORUFI05G03450, ORUFI03G37280, ORUFI03G36930, ORUFI02G08610, ORUFI05G06480, ORUFI10G20710, ORUFI08G04590, ORUFI09G21890,
ORUFI03G09440, ORUFI12G13820, ORUFI01G01240, ORUFI07G24480, ORUFI10G05190, ORUFI04G29000, EPlORUG00000001029, ORUFI03G10200, ORUFI07G20400, ORUFI01G26260, ORUFI02G40090, ORUFI12G04270, ORUFI03G03110, ORUFI11G24730, ORUFI10G14620, ORUFI11G25500, ORUFI09G04810, ORUFI03G03410, ORUFI03G42350, ORUFI03G12500, ORUFI08G17390, ORUFI11G08180, ORUFI12G19160, ORUFI03G22420, ORUFI01G21810,
ORUFI01G00670, ORUFI07G02910, ORUFI02G31820, ORUFI08G22770, ORUFI04G28860, ORUFI09G13130, ORUFI02G10500, ORUFI03G02580, ORUFI08G25170, ORUFI03G13080, ORUFI05G17680, ORUFI04G31770, ORUFI10G20000, ORUFI02G13420, ORUFI06G22990, ORUFI02G24820, ORUFI07G25940, ORUFI08G00320, ORUFI07G06600, ORUFI06G11000, ORUFI01G05970, ORUFI05G13880, ORUFI07G19070, ORUFI12G14970, ORUFI01G19570,
ORUFI07G01570, ORUFI05G05650, ORUFI02G25220, ORUFI10G10810, ORUFI08G03990, ORUFI12G20110, ORUFI04G02460, ORUFI12G08570, ORUFI02G03310, ORUFI11G11130, ORUFI04G07210, ORUFI10G02460, ORUFI05G24890, ORUFI08G19270, ORUFI05G05440, ORUFI11G17590, ORUFI01G00450, ORUFI09G06210, ORUFI10G14470, ORUFI08G10730, ORUFI02G16440, ORUFI12G18370, ORUFI03G04970, ORUFI01G03460, ORUFI07G00750,
ORUFI02G13920, ORUFI06G25250, ORUFI06G00750, ORUFI01G42310, ORUFI11G07260, EPlORUG00000000455, ORUFI03G20680, EPlORUG00000000062, ORUFI06G28230, ORUFI01G04450, ORUFI06G21590, ORUFI08G16880, ORUFI03G25870, ORUFI12G17260, ORUFI06G19150, ORUFI03G07050, ORUFI03G12250, ORUFI01G00870, ORUFI10G00720, ORUFI11G13300, ORUFI07G03780, ORUFI06G06800, ORUFI04G13350, ORUFI05G08980, ORUFI02G39250,
ORUFI04G04480, ORUFI07G07930, ORUFI09G07520, ORUFI08G21960, ORUFI04G06880, ORUFI03G23710, ORUFI09G09060, ORUFI05G19520, ORUFI11G07540, ORUFI09G15520, ORUFI04G14640, ORUFI04G25030, ORUFI02G33880, ORUFI12G13280, EPlORUG00000000709, ORUFI04G19980, ORUFI05G28520, ORUFI02G25530, ORUFI03G18530, ORUFI07G11300, ORUFI08G16110, ORUFI10G10300, ORUFI02G21300, ORUFI03G03740, ORUFI03G21190,
ORUFI04G04490, ORUFI06G24500, ORUFI04G30700, ORUFI03G33660, ORUFI01G18880, ORUFI10G16900, ORUFI08G21080, ORUFI05G23520, ORUFI11G18300, ORUFI07G04020, ORUFI01G20240, ORUFI04G17250, ORUFI01G48150, ORUFI08G22240, ORUFI09G00560, ORUFI03G37950, ORUFI07G08400, ORUFI09G04720, ORUFI03G40100, ORUFI07G03480, ORUFI09G17690, ORUFI07G23300, ORUFI02G39240, ORUFI12G14700, ORUFI08G05700,
ORUFI11G23270, ORUFI02G28670, ORUFI01G09890, ORUFI12G05200, ORUFI01G04310, ORUFI03G15220, ORUFI11G23540, ORUFI03G24960, ORUFI04G31750, ORUFI03G07250, ORUFI05G28080, ORUFI09G00770, ORUFI07G23530, ORUFI01G25580, ORUFI04G26030, ORUFI08G17740, ORUFI06G04720, ORUFI02G23920, ORUFI04G32470, ORUFI07G21290, ORUFI02G07880, ORUFI05G17200, ORUFI05G13680, ORUFI12G17870, ORUFI01G48570,
ORUFI04G02100, ORUFI09G20930, ORUFI04G01730, ORUFI09G03150, ORUFI07G07580, ORUFI04G18070, ORUFI07G06410, ORUFI11G05960, ORUFI09G08020, ORUFI09G20850, ORUFI07G05990, ORUFI07G03960, ORUFI05G18340, ORUFI11G19930, ORUFI08G12670, ORUFI08G10780, ORUFI07G26400, ORUFI06G04260, ORUFI08G25890, ORUFI10G13090, ORUFI03G11990, ORUFI06G07570, ORUFI07G07970, ORUFI07G04800, ORUFI12G03630,
ORUFI01G08290, ORUFI09G08710, ORUFI03G10510, ORUFI05G27870, ORUFI11G03260, ORUFI02G03050, ORUFI03G14790, ORUFI04G22210, ORUFI05G17180, ORUFI03G30290, ORUFI05G14650, ORUFI08G15950, ORUFI08G14750, ORUFI08G17180, ORUFI08G09780, ORUFI07G12430, ORUFI08G20800, ORUFI03G36090, ORUFI12G00220, ORUFI04G09580, ORUFI12G16740, ORUFI03G06230, ORUFI08G25400, ORUFI11G19230, ORUFI02G18610,
ORUFI04G26420, ORUFI11G01910, ORUFI04G31250, ORUFI01G42110, ORUFI05G14350, ORUFI04G14280, ORUFI04G00590, ORUFI12G15940, EPlORUG00000000589, ORUFI07G02700, ORUFI03G26740, ORUFI02G32930, ORUFI09G12130, ORUFI08G13900, ORUFI03G19230, ORUFI03G21980, ORUFI09G13700, ORUFI06G00900, ORUFI10G16510, ORUFI09G06870, ORUFI12G09820, ORUFI07G24520, ORUFI08G23610, ORUFI01G03860, ORUFI03G33540,
ORUFI03G17690, ORUFI03G07500, ORUFI03G02080, EPlORUG00000000316, ORUFI12G16710, ORUFI01G46420, ORUFI01G11680, ORUFI10G05960, ORUFI07G04710, ORUFI10G12230, ORUFI09G04280, ORUFI04G15350, ORUFI08G13470, ORUFI06G27110, ORUFI02G09970, ORUFI07G05110, ORUFI02G23160, ORUFI12G11200, ORUFI03G29630, ORUFI01G41750, ORUFI07G15660, ORUFI03G28480, ORUFI05G24670, ORUFI01G02860, ORUFI04G07990,
ORUFI10G13950, ORUFI02G27550, ORUFI07G23790, ORUFI05G14390, ORUFI07G17660, ORUFI05G00930, ORUFI09G04120, ORUFI08G20880, ORUFI08G22110, ORUFI04G00580, ORUFI03G23770, ORUFI08G15920, ORUFI07G19580, ORUFI05G02950, ORUFI04G11190, ORUFI07G12200, ORUFI12G20530, ORUFI08G22750, ORUFI08G24300, ORUFI08G05850, ORUFI02G00150, ORUFI04G03020, ORUFI04G06560, ORUFI03G43090, ORUFI07G21220,
ORUFI08G09610, EPlORUG00000003170, ORUFI04G03860, ORUFI01G02900, ORUFI11G12250, ORUFI12G18920, ORUFI06G26850, ORUFI08G18110, ORUFI06G03040, ORUFI07G19220, ORUFI02G06410, ORUFI09G20150, ORUFI05G12640, ORUFI04G13380, ORUFI06G00930, ORUFI12G18090, ORUFI11G09550, ORUFI07G26220, ORUFI04G03310, ORUFI01G31600, ORUFI01G11920, ORUFI05G24610, ORUFI12G06640, ORUFI11G14660, ORUFI01G25520,
ORUFI04G11130, ORUFI08G24260, ORUFI10G18790, ORUFI03G36300, ORUFI02G19450, ORUFI01G28380, ORUFI02G21900, ORUFI01G22430, ORUFI02G15950, ORUFI03G31950, ORUFI02G16640, ORUFI10G09340, ORUFI03G03840, ORUFI11G14500, ORUFI01G34280, ORUFI09G15990, ORUFI04G11380, ORUFI04G23700, ORUFI08G18600, ORUFI01G11140, ORUFI09G20140, ORUFI02G12060, ORUFI12G01900, ORUFI09G02670, ORUFI06G00330,
ORUFI07G21130, EPlORUG00000000325, ORUFI03G20380, ORUFI10G02220, ORUFI03G36960, ORUFI10G15420, ORUFI08G06070, ORUFI05G05750, ORUFI02G12320, ORUFI03G35210, ORUFI04G05530, ORUFI02G02380, ORUFI10G04610, ORUFI12G19220, ORUFI05G27110, ORUFI01G41430, ORUFI04G03400, ORUFI04G31210, ORUFI04G17890, ORUFI07G06250, ORUFI03G12750, EPlORUG00000002828, ORUFI06G26400, ORUFI06G21850, ORUFI09G02840,
ORUFI03G08350, ORUFI01G21150, ORUFI01G32630, ORUFI03G10670, ORUFI04G24760, ORUFI05G10180, ORUFI05G02150, ORUFI06G07960, ORUFI04G26690, ORUFI03G34430, ORUFI12G14330, ORUFI11G04970, ORUFI09G11190, ORUFI02G09620, ORUFI05G16040, ORUFI10G14160, ORUFI01G11580, ORUFI03G17090, ORUFI01G45910, ORUFI02G09090, ORUFI11G02760, ORUFI10G04100, ORUFI07G05400, ORUFI05G29390, ORUFI09G18280,
ORUFI11G14480, ORUFI08G17170, ORUFI02G21500, ORUFI02G12090, ORUFI05G22950, ORUFI03G07130, ORUFI01G49190, ORUFI03G08620, ORUFI04G20430, ORUFI03G36030, ORUFI09G08620, ORUFI02G26770, ORUFI03G37580, ORUFI02G00840, ORUFI05G21670, ORUFI02G10470, ORUFI11G01070, ORUFI04G32580, ORUFI04G17540, ORUFI11G25030, ORUFI09G01270, ORUFI12G05240, ORUFI07G22120, ORUFI01G04300, ORUFI03G19030,
ORUFI12G18850, ORUFI10G04550, ORUFI01G07960, ORUFI03G35380, ORUFI04G30040, ORUFI03G07820, ORUFI02G05900, ORUFI11G01960, ORUFI01G00880, ORUFI10G19680, ORUFI03G31410, ORUFI03G21020, ORUFI07G27160, ORUFI01G05610, ORUFI06G11520, ORUFI02G08880, ORUFI07G10570, ORUFI01G47640, ORUFI03G41940, ORUFI12G10240, ORUFI02G21670, ORUFI12G19950, ORUFI02G35840, ORUFI12G21250, ORUFI03G31000,
ORUFI11G02970, ORUFI11G15290, ORUFI09G04870, ORUFI05G21170, ORUFI09G16640, ORUFI09G14850, ORUFI09G19250, ORUFI01G02450, ORUFI01G02720, ORUFI12G12170, ORUFI07G06030, ORUFI01G40110, ORUFI07G21850, ORUFI10G17880, ORUFI03G38280, ORUFI02G37950, ORUFI06G13610, ORUFI02G28460, ORUFI11G09770, ORUFI07G23150, ORUFI02G31500, ORUFI10G11150, ORUFI03G01390, ORUFI03G11200, ORUFI08G05400,
ORUFI11G07640, ORUFI04G32050, ORUFI03G19470, ORUFI04G26520, ORUFI03G42950, ORUFI03G18020, ORUFI06G29430, ORUFI02G12370, ORUFI07G17210, ORUFI09G11680, ORUFI11G05600, ORUFI10G13070, ORUFI06G17210, ORUFI05G05080, ORUFI04G11900, ORUFI03G00850, ORUFI02G16110, ORUFI06G11570, ORUFI03G35360, ORUFI01G22540, ORUFI04G22150, ORUFI01G13990, ORUFI01G05180, ORUFI01G14140, ORUFI08G06730,
ORUFI06G20590, ORUFI02G04910, ORUFI01G28310, ORUFI01G35920, ORUFI09G12790, ORUFI01G21780, ORUFI08G18470, ORUFI11G01800, ORUFI06G07170, ORUFI12G00640, ORUFI04G00980, ORUFI12G19730, ORUFI03G09020, ORUFI10G09510, ORUFI12G03190, ORUFI11G04190, ORUFI02G32330, ORUFI03G27190, ORUFI05G01110, ORUFI05G12500, ORUFI07G16820, ORUFI09G15670, ORUFI05G12110, ORUFI12G07470, ORUFI08G12990,
ORUFI09G21560, ORUFI07G06370, ORUFI09G21140, ORUFI12G18550, ORUFI04G31320, ORUFI11G18520, ORUFI05G02800, ORUFI04G01750, ORUFI06G28660, ORUFI02G07510, ORUFI05G00020, ORUFI05G17930, ORUFI04G14350, ORUFI08G22090, ORUFI02G28520, EPlORUG00000000039, ORUFI09G02880, ORUFI09G13090, ORUFI11G07440, ORUFI01G20360, ORUFI04G17390, ORUFI04G23310, ORUFI05G01600, ORUFI03G07950, ORUFI10G15150,
ORUFI06G25530, ORUFI01G06940, ORUFI04G19580, ORUFI03G31080, ORUFI03G41200, ORUFI11G01530, ORUFI08G20680, ORUFI02G16920, ORUFI04G22690, ORUFI07G22580, ORUFI12G11870, ORUFI04G14320, ORUFI04G28660, ORUFI08G11850, ORUFI03G25840, ORUFI07G25070, ORUFI09G10730, ORUFI07G19980, ORUFI01G06670, ORUFI07G13320, ORUFI01G37160, ORUFI02G39110, ORUFI07G15480, ORUFI06G07870, ORUFI08G00790,
ORUFI05G12570, ORUFI02G39180, ORUFI12G09510, ORUFI05G22090, ORUFI01G11100, ORUFI01G14960, ORUFI02G04200, ORUFI02G11860, ORUFI05G18200, ORUFI02G04710, ORUFI10G09460, ORUFI09G07680, ORUFI04G27630, ORUFI03G03930, ORUFI01G10970, ORUFI02G35860, ORUFI04G28430, ORUFI01G15300, EPlORUG00000003140, ORUFI01G14990, ORUFI06G29090, ORUFI05G17250, ORUFI06G27940, ORUFI03G31800, ORUFI10G04310,
ORUFI02G00570, ORUFI06G04020, ORUFI09G16670, ORUFI01G02820, ORUFI03G29870, ORUFI10G03800, ORUFI01G23430, ORUFI03G05590, ORUFI02G00560, ORUFI09G08420, ORUFI01G22140, ORUFI03G38970, ORUFI10G18130, ORUFI01G37270, ORUFI02G03700, ORUFI04G07050, ORUFI10G06460, ORUFI09G06860, ORUFI03G38980, ORUFI09G10690, ORUFI01G34030, ORUFI06G18490, ORUFI09G15750, ORUFI06G10310, ORUFI05G03720,
ORUFI09G18920, ORUFI10G00740, ORUFI06G26810, ORUFI08G12010, ORUFI05G01660, ORUFI07G23310, ORUFI06G24970, ORUFI01G03660, ORUFI01G42810, ORUFI04G19820, ORUFI01G43070, ORUFI03G27210, ORUFI01G12950, ORUFI01G35860, ORUFI05G23770, ORUFI03G24700, ORUFI07G07300, ORUFI04G05970, ORUFI03G06070, ORUFI03G07330, ORUFI12G00490, ORUFI04G18900, ORUFI03G37520, ORUFI09G14420, ORUFI10G04030,
ORUFI03G30430, ORUFI06G21190, ORUFI06G20250, ORUFI01G06840, ORUFI01G38680, ORUFI03G06470, ORUFI03G18180, ORUFI07G22060, ORUFI08G24090, ORUFI10G16110, ORUFI07G11540, ORUFI08G18150, ORUFI05G24480, ORUFI06G08510, ORUFI02G05950, ORUFI02G08960, ORUFI09G16850, ORUFI03G21310, ORUFI06G26900, ORUFI09G08630, ORUFI03G28520, ORUFI07G00150, ORUFI01G01780, ORUFI03G17590, ORUFI09G11040,
ORUFI06G02530, ORUFI01G04910, ORUFI11G23670, ORUFI08G19000, ORUFI07G12080, ORUFI08G18260, ORUFI12G04630, ORUFI01G28410, ORUFI11G10100, ORUFI07G22260, ORUFI03G19420, ORUFI01G19420, ORUFI10G10100, ORUFI02G05660, ORUFI03G36260, ORUFI05G21510, ORUFI08G15150, ORUFI08G25750, ORUFI04G22300, ORUFI05G15080, ORUFI01G46870, ORUFI09G19780, ORUFI10G10150, ORUFI01G32710, ORUFI01G47620,
ORUFI10G01090, ORUFI11G12380, ORUFI08G09080, ORUFI05G03060, ORUFI01G17270, ORUFI06G04730, ORUFI01G21370, ORUFI11G25510, ORUFI05G16880, ORUFI04G30970, ORUFI03G13280, ORUFI07G04790, ORUFI08G04460, ORUFI05G20190, ORUFI05G28690, ORUFI02G30300, ORUFI05G11790, ORUFI04G19340, ORUFI03G40260, ORUFI04G00510, ORUFI11G06850, ORUFI06G28240, ORUFI08G01180, ORUFI10G04850, ORUFI03G07550,
ORUFI01G27900, ORUFI08G01200, ORUFI10G02920, ORUFI11G18660, ORUFI11G04230, ORUFI01G28650, ORUFI03G27890, ORUFI11G14070, ORUFI03G04640, ORUFI06G09960, ORUFI10G10620, ORUFI09G16500, ORUFI02G32030, ORUFI12G04530, ORUFI03G06060, ORUFI07G08810, ORUFI03G34180, ORUFI12G06580, ORUFI05G05130, ORUFI05G15390, ORUFI08G19990, ORUFI05G29120, ORUFI09G19440, ORUFI10G12300, ORUFI09G12870,
ORUFI08G02070, ORUFI06G10110, ORUFI09G03450, ORUFI02G19400, ORUFI07G06920, ORUFI06G16650, ORUFI11G23590, ORUFI09G10660, ORUFI02G36830, ORUFI12G15860, ORUFI09G16790, ORUFI03G25920, ORUFI05G26600, ORUFI04G31510, ORUFI03G10420, ORUFI01G22870, ORUFI06G19130, ORUFI12G18610, ORUFI03G00880, ORUFI10G09270, ORUFI12G05530, ORUFI02G03920, ORUFI01G12210, ORUFI07G22030, ORUFI04G15860,
ORUFI09G17290, ORUFI01G06580, ORUFI08G01950, ORUFI02G09720, ORUFI11G05070, ORUFI01G32560, ORUFI08G17020, ORUFI11G08700, ORUFI03G37860, ORUFI05G14890, ORUFI05G28590, ORUFI02G00720, ORUFI08G18830, ORUFI01G26820, ORUFI10G19740, ORUFI09G07660, ORUFI09G06550, ORUFI05G21060, ORUFI04G04840, ORUFI03G27130, ORUFI11G01590, ORUFI07G03320, ORUFI10G10650, ORUFI03G30210, ORUFI12G18930,
ORUFI02G07670, ORUFI04G32480, ORUFI02G30410, ORUFI12G17000, ORUFI01G04980, ORUFI02G04560, ORUFI03G32010, ORUFI09G19170, ORUFI01G26490, ORUFI09G09010, ORUFI08G25780, ORUFI02G15570, ORUFI07G12210, ORUFI01G12730, ORUFI10G00080, ORUFI10G11490, ORUFI01G42940, ORUFI07G13340, ORUFI02G24020, ORUFI11G15920, ORUFI01G39160, ORUFI05G16710, ORUFI06G22740, ORUFI01G44680, ORUFI04G06700,
ORUFI01G12100, ORUFI03G26990, ORUFI07G12360, ORUFI03G43150, ORUFI01G27570, ORUFI10G12310, ORUFI02G21570, ORUFI03G18550, ORUFI01G17340, ORUFI01G28250, ORUFI05G00810, ORUFI07G06080, ORUFI03G25370, ORUFI04G21350, ORUFI08G23300, ORUFI06G13870, ORUFI09G11050, ORUFI06G07760, ORUFI06G28100, ORUFI03G26370, ORUFI02G02610, ORUFI03G39440, ORUFI12G19630, ORUFI12G21150, ORUFI07G03840,
ORUFI12G03370, ORUFI02G01570, ORUFI07G06270, ORUFI02G34320, ORUFI10G04000, ORUFI02G38680, ORUFI01G37100, ORUFI04G29240, ORUFI02G07140, ORUFI05G13150, ORUFI07G23080, ORUFI04G22220, ORUFI10G07620, ORUFI02G37490, ORUFI05G02900, ORUFI10G12460, ORUFI11G02460, ORUFI06G28030, ORUFI08G22590, ORUFI03G15680, ORUFI03G25810, ORUFI08G17550, ORUFI09G08800, ORUFI04G22960, ORUFI08G13280,
ORUFI10G14660, ORUFI10G02100, ORUFI01G05300, ORUFI12G20880, ORUFI08G12170, ORUFI10G19810, ORUFI07G13280, ORUFI03G43240, ORUFI11G00320, ORUFI07G15440, ORUFI10G11860, ORUFI08G05600, ORUFI02G10030, ORUFI07G28170, ORUFI11G09670, ORUFI05G24580, ORUFI04G26350, ORUFI02G07960, ORUFI11G03180, ORUFI03G25070, ORUFI08G18760, ORUFI01G40340, ORUFI01G17960, ORUFI01G34570, ORUFI06G01120,
ORUFI05G11880, ORUFI08G08960, ORUFI01G20260, ORUFI03G19460, ORUFI07G27880, ORUFI03G10160, ORUFI01G33020, ORUFI10G13500, ORUFI05G26730, ORUFI03G00840, ORUFI02G16520, ORUFI03G20060, ORUFI03G27350, ORUFI03G39000, ORUFI01G19020, ORUFI12G08400, ORUFI10G01720, ORUFI02G19470, ORUFI02G13550, ORUFI07G26170, ORUFI11G18580, ORUFI03G19290, ORUFI09G17210, EPlORUG00000001795, ORUFI08G16850,
ORUFI03G43220, ORUFI03G08570, ORUFI01G44160, ORUFI02G01460, ORUFI02G08470, ORUFI02G20490, ORUFI02G14370, ORUFI03G00590, ORUFI05G11550, ORUFI02G13820, ORUFI08G07950, ORUFI04G28290, ORUFI07G22880, ORUFI12G04710, ORUFI12G11750, ORUFI07G06900, ORUFI03G18040, ORUFI11G03990, ORUFI08G05320, ORUFI09G02510, ORUFI01G48620, ORUFI10G09760, ORUFI02G07830, ORUFI02G13310, ORUFI02G33680,
ORUFI03G05490, ORUFI05G02690, ORUFI11G03160, ORUFI08G21940, ORUFI07G08110, ORUFI12G16150, ORUFI03G39250, ORUFI03G26230, ORUFI01G37530, ORUFI03G23580, ORUFI05G24690, ORUFI05G04060, ORUFI05G10110, ORUFI04G20510, ORUFI09G07320, ORUFI10G12920, ORUFI08G03900, ORUFI06G03330, ORUFI12G14230, ORUFI09G15600, ORUFI11G04280, ORUFI03G24980, ORUFI03G27300, ORUFI01G49180, ORUFI01G40210,
ORUFI03G05410, ORUFI10G12030, ORUFI07G17950, ORUFI10G12820, ORUFI07G07830, ORUFI07G13890, ORUFI09G08730, ORUFI03G26800, ORUFI04G06410, ORUFI05G29970, ORUFI01G45070, ORUFI04G10780, ORUFI11G04650, ORUFI07G21920, ORUFI05G22150, ORUFI06G23180, ORUFI01G06720, ORUFI02G05980, ORUFI12G06290, ORUFI12G15910, ORUFI12G07610, ORUFI03G35040, ORUFI07G00200, ORUFI06G06630, ORUFI02G17440,
ORUFI04G12840, ORUFI02G15730, ORUFI01G14200, ORUFI01G16650, ORUFI10G13420, ORUFI05G03610, ORUFI08G15980, ORUFI05G25500, ORUFI06G13660, ORUFI09G14520, ORUFI05G20760, ORUFI04G13890, ORUFI01G18630, ORUFI09G02900, ORUFI01G43040, ORUFI07G09250, ORUFI09G07530, ORUFI07G10160, ORUFI07G22150, ORUFI08G03560, ORUFI09G00910, ORUFI01G44400, ORUFI08G09590, ORUFI09G10420, ORUFI04G20220,
ORUFI06G18420, ORUFI12G14420, ORUFI11G05850, ORUFI09G11800, ORUFI02G33920, ORUFI05G06230, ORUFI09G12050, ORUFI04G00940, ORUFI08G03150, ORUFI11G14260, ORUFI06G30150, ORUFI12G05880, ORUFI01G38820, ORUFI04G02540, ORUFI03G07520, ORUFI11G15350, ORUFI10G08000, ORUFI03G39500, ORUFI03G26180, ORUFI04G11300, ORUFI02G20560, ORUFI12G00110, ORUFI02G32390, ORUFI02G18880, ORUFI12G02100,
ORUFI07G10860, ORUFI04G25920, ORUFI03G40090, ORUFI11G07950, ORUFI10G14720, ORUFI07G21280, ORUFI07G15910, ORUFI04G19740, ORUFI02G02580, EPlORUG00000000642, ORUFI01G07330, ORUFI02G32440, ORUFI11G00460, ORUFI12G14650, ORUFI03G06650, ORUFI09G11370, ORUFI01G15290, ORUFI02G19900, ORUFI04G15460, ORUFI10G13180, ORUFI01G11370, ORUFI07G11760, ORUFI03G34960, ORUFI06G26330, ORUFI07G24980,
ORUFI12G01880, ORUFI06G06110, ORUFI05G06080, ORUFI08G08580, ORUFI10G13240, ORUFI09G11160, ORUFI06G21550, ORUFI06G27800, ORUFI08G09880, ORUFI03G04570, ORUFI08G17600, ORUFI07G21400, ORUFI01G15800, ORUFI11G04000, ORUFI11G21690, ORUFI03G17760, ORUFI03G06530, ORUFI04G09120, ORUFI05G06560, ORUFI12G21360, ORUFI09G00340, ORUFI08G15490, ORUFI01G24050, ORUFI02G16810, ORUFI09G15860,
EPlORUG00000000885, ORUFI09G11180, ORUFI08G20940, ORUFI09G13100, ORUFI02G06640, ORUFI01G08700, ORUFI12G20240, ORUFI01G24810, ORUFI09G04250, ORUFI11G20500, ORUFI04G19550, ORUFI08G15800, ORUFI07G19300, ORUFI05G29660, ORUFI08G07580, ORUFI03G17350, ORUFI03G34170, ORUFI03G09990, ORUFI10G13390, ORUFI07G27660, ORUFI03G22440, ORUFI12G21420, ORUFI02G09790, ORUFI06G07020, ORUFI01G40360,
ORUFI02G17090, ORUFI11G21990, ORUFI03G39960, ORUFI12G14530, ORUFI01G04320, ORUFI08G08930, ORUFI03G16790, ORUFI07G09220, ORUFI06G00610, ORUFI04G14910, ORUFI04G24970, ORUFI12G21060, ORUFI02G38350, ORUFI05G25770, ORUFI01G04680, ORUFI01G37850, ORUFI08G12770, ORUFI01G12620, ORUFI04G13560, ORUFI11G01200, ORUFI06G26560, ORUFI07G15640, ORUFI01G48750, ORUFI02G35790, ORUFI06G16940,
ORUFI06G26210, ORUFI05G07780, ORUFI03G13460, ORUFI02G06470, ORUFI07G27000, ORUFI10G04500, ORUFI06G24990, ORUFI03G11750, ORUFI12G15230, ORUFI11G20510, ORUFI05G05870, ORUFI07G27970, ORUFI01G11410, ORUFI02G01750, ORUFI09G08440, ORUFI06G21970, ORUFI09G06040, ORUFI05G15720, ORUFI01G29100, ORUFI03G00270, ORUFI12G22390, ORUFI10G13470, ORUFI06G09890, ORUFI10G03950, EPlORUG00000001514,
ORUFI04G26930, ORUFI07G23600, ORUFI05G10760, EPlORUG00000000618, ORUFI02G16960, ORUFI01G38600, ORUFI01G47690, ORUFI11G12980, ORUFI07G16310, ORUFI03G01240, ORUFI06G11710, ORUFI07G27610, ORUFI05G16500, ORUFI03G25550, ORUFI06G22420, ORUFI07G19930, ORUFI09G16840, ORUFI07G23740, ORUFI08G22170, ORUFI03G43520, ORUFI07G02500, ORUFI07G13970, ORUFI02G31530, ORUFI01G03550, ORUFI09G07800,
ORUFI08G17420, ORUFI08G10290, ORUFI02G33110, ORUFI04G02930, ORUFI11G00140, EPlORUG00000003213, ORUFI07G27570, ORUFI11G24760, ORUFI04G23350, ORUFI03G10240, ORUFI01G05960, ORUFI12G19550, ORUFI10G07220, ORUFI05G23970, ORUFI11G17110, ORUFI02G13510, ORUFI02G25860, ORUFI02G32530, ORUFI01G15000, ORUFI12G22340, ORUFI07G08440, ORUFI09G09760, ORUFI02G22910, ORUFI10G03220, ORUFI05G01270,
ORUFI11G24150, ORUFI10G15750, EPlORUG00000002382, ORUFI06G05200, ORUFI04G20240, ORUFI04G32600, ORUFI04G28130, EPlORUG00000000085, ORUFI02G05890, ORUFI03G40550, ORUFI02G19330, ORUFI09G05440, ORUFI03G15620, ORUFI05G25170, ORUFI01G36080, ORUFI12G00160, ORUFI12G18480, ORUFI05G29540, ORUFI11G02920, ORUFI08G04190, ORUFI03G00870, ORUFI04G03230, ORUFI11G15180, ORUFI05G15950, ORUFI04G14500,
ORUFI01G47740, ORUFI10G03730, ORUFI04G03630, ORUFI05G17880
